Prephenate biosynthesis in Trichophyton interdigitale MR816

Class: Metabolic intermediate biosynthesis. Proteins placed by automatic annotation (unreviewed entries).

Sub-pathway: prephenate from chorismate
Step 1 of 1: chorismate mutase (EC 5.4.99.5). Genes: H109_06360 (A0A059J1H2)
  chorismate = prephenate [RHEA:13897]
